Thiamine metabolism - Candidatus Phytoplasma luffae
KEGG pathway pluf00730
Organism: Candidatus Phytoplasma luffae (Prokaryotes > Bacteria > Mycoplasmatota > Phytoplasma)
Derived from the reference map by orthology, which does not show that the pathway is active here.
Class: Metabolism > Metabolism of cofactors and vitamins

[Reactions]
Thiamin monophosphate => Thiamine. Thiamin monophosphate + H2O <=> Thiamine + Orthophosphate (R02135, EC 3.1.3.100). Catalysed by ribosome biogenesis GTPase / thiamine phosphate phosphatase: engC (LFWB_7030).
Thiamin diphosphate => Thiamin monophosphate. Thiamin diphosphate + H2O <=> Thiamin monophosphate + Orthophosphate (R00615, EC 3.6.1.-). Catalysed by ribosome biogenesis GTPase / thiamine phosphate phosphatase: engC.
Thiamin diphosphate => Thiamin triphosphate. Thiamin diphosphate + ADP <=> Thiamin triphosphate + AMP (R11319, EC 2.7.4.3). Catalysed by adenylate kinase: adk (LFWB_4910).
